EMBL GEMs Auraticoccus monumenti MON 2 2: Carbohydrates and related molecules
Organism: Auraticoccus monumenti MON 2 2
9 reactions and 5 genes.
The model file names no subsystems; reactions are grouped by the subsystem or pathway that their identifiers have in BiGG, VMH, KEGG or MetaCyc, so a group may be only a fragment of its pathway.

- L-Arabinose + H+ + Nicotinamide adenine dinucleotide phosphate - reduced <-> Nicotinamide adenine dinucleotide phosphate + L Arabinitol in the cytosol. Arabinose reductase (EC 1.1.1.2, 1.1.1.21), encoded by WP_090596633.1.
- D-Glucarate -> H2O + 5 Dehydro 4 deoxy D glucarate in the cytosol. Glucarate dehydratase (EC 4.2.1.40), encoded by WP_090596532.1.
- 5 Dehydro 4 deoxy D glucarate -> Pyruvate + 2 Hydroxy 3 oxopropanoate in the cytosol. 5 dehydro 4 deoxyglucarate aldolase (EC 4.1.2.20), no gene assigned.
- (R)-Glycerate + Nicotinamide adenine dinucleotide <-> H+ + Nicotinamide adenine dinucleotide - reduced + 2 Hydroxy 3 oxopropanoate in the cytosol. 2 hydroxy 3 oxopropionate reductase  NAD (EC 1.1.1, 1.1.1.60), no gene assigned.
- ATP + 2-Inosose -> ADP + Dihydroxyacetone phosphate + 2 H+ + Malonate semialdehyde in the cytosol. Inositol catabolic reactions  lumped, no gene assigned.
- 3 H2O + Alpha L Arabinan -> 3 L-Arabinose in the extracellular space. Alpha N arabinofuranosidase, encoded by WP_090590655.1 or WP_090593768.1.
- 2-Methylcitrate <-> Methylisocitrate in the cytosol. Methyl cis aconitase, no gene assigned.
- 2 H2O + Dextrin -> 2 D-Glucose in the cytosol. Maltodextrin glucosidase  dextrin, encoded by WP_090595501.1.
- Beta D glucose 6 phosphate <-> Beta D Glucose 1 phosphate in the cytosol. B phosphoglucomutase (EC 5.4.2.6), no gene assigned.